Pathway: Sphingolipid metabolism - Anabaenopsis elenkinii
KEGG pathway aee00600
Organism: Anabaenopsis elenkinii (Prokaryotes > Bacteria > Cyanobacteriota > Anabaenopsis)
Derived from the reference map by orthology, which does not show that the pathway is active here.
Class: Metabolism > Lipid metabolism

## Reactions
Glucosylceramide => N-Acylsphingosine. Glucosylceramide + H2O <=> D-Glucose + N-Acylsphingosine (R01498, EC 3.2.1.45). Catalysed by non-lysosomal glucosylceramidase: IM676_12025.
D-Glucosylsphingosine => Sphingosine. D-Glucosylsphingosine + H2O <=> D-Glucose + Sphingosine (R13178, EC 3.2.1.45). Catalysed by non-lysosomal glucosylceramidase: IM676_12025.
